# Autophagy - other - Ficedula albicollis (collared flycatcher)
KEGG pathway fab04136
Organism: Ficedula albicollis (collared flycatcher) (Eukaryotes > Animals > Birds > Passeriformes)
Projected from a reference pathway through KEGG orthologs, so not all of it need apply to this organism.
Class: Cellular Processes > Transport and catabolism

Autophagy is a degradative pathway for the removal of cytoplasmic materials in eukaryotic cells, and is characterized by the formation of a double-membrane structure called the autophagosome, either in a housekeeping capacity or during stress and senescence. The process of autophagy could be divided into several stages: induction, vesicle nucleation, elongation and closure, and fusion and digestion. Most essential autophagic machineries are conserved throughout eukaryotes (see map04140 for animals and map04138 for fungi). This map is for other eukaryotes including plants and protists, where autophagy related genes (ATGs) play similar roles in the life cycle. However, autophagy has been relatively less studied in lower eukaryotes.

Interactions and regulation (reference wiring, genes placed by orthology)
- RPTOR binds MTOR.
- MTOR binds MLST8.
- The complex of RPTOR + MTOR + MLST8 inhibits the complex of ULK2 + ATG13 + ATG101 by phosphorylation.
- The complex of RPTOR + MTOR + MLST8 activates IGBP1.
- IGBP1 activates PPP2CA.
- PPP2CA inhibits the complex of ULK2 + ATG13 + ATG101 by dephosphorylation.
- ULK2 activates ATG13.
- ATG13 binds ATG101.
- PIK3C3 activates 1-Phosphatidyl-D-myo-inositol by phosphorylation.
- ATG16L1 binds ATG5.
- The complex of ATG16L1 + ATG5 indirectly activates GABARAPL1/GABARAPL2.
- The complex of ATG16L1 + ATG5 activates ATG3.
- ATG3 activates GABARAPL1/GABARAPL2.
- ATG4B/ATG4C/ATG4A activates GABARAPL1/GABARAPL2.
- ATG4B/ATG4C/ATG4A inhibits the complex of GABARAPL1/GABARAPL2 + Phosphatidylethanolamine.
- ATG7 activates GABARAPL1/GABARAPL2.

Genes
- RPTOR (101813847): regulatory associated protein of MTOR complex 1 [K07204]
- MTOR (101820693): mechanistic target of rapamycin [K07203; EC 2.7.11.1]
- MLST8 (101808937): MTOR associated protein, LST8 homolog [K08266]
- ULK2 (101817299): unc-51 like autophagy activating kinase 2 [K08269; EC 2.7.11.1]
- ATG13 (101809909): autophagy related 13 [K08331]
- ATG101 (101809950): autophagy related 101 [K19730]
- IGBP1 (101821396): immunoglobulin binding protein 1 [K17606]
- PPP2CA (101814178): protein phosphatase 2 catalytic subunit alpha [K04382; EC 3.1.3.16]
- ATG9A (101806494): autophagy related 9A [K17907]
- 101808655: autophagy-related protein 9A-like [K17907]
- ATG2B (101812831): autophagy related 2B [K17906]
- WIPI2 (101814556): WD repeat domain, phosphoinositide interacting 2 [K17908]
- WIPI1 (101818403): WD repeat domain, phosphoinositide interacting 1 [K17908]
- BECN1 (101821158): beclin 1 [K08334]
- PIK3C3 (101819120): phosphatidylinositol 3-kinase catalytic subunit type 3 [K00914; EC 2.7.1.137]
- PIK3R4 (101807431): phosphoinositide-3-kinase regulatory subunit 4 [K08333; EC 2.7.11.1]
- ATG5 (101820801): autophagy related 5 [K08339]
- ATG16L1 (101809920): autophagy related 16 like 1 [K17890]
- ATG7 (101814423): autophagy related 7 [K08337]
- ATG10 (101810016): autophagy related 10 [K17888]
- ATG3 (101819132): autophagy related 3 [K08343]
- GABARAPL1 (101806792): GABA type A receptor associated protein like 1 [K08341]
- GABARAPL2 (101814814): GABA type A receptor associated protein like 2 [K08341]
- ATG4B (101813171): autophagy related 4B cysteine peptidase [K08342; EC 3.4.22.-]
- ATG4C (101820751): autophagy related 4C cysteine peptidase [K08342; EC 3.4.22.-]
- ATG4A (101820932): autophagy related 4A cysteine peptidase [K08342; EC 3.4.22.-]
